L-valine biosynthesis in Paenalkalicoccus suaedae

Class: Amino-acid biosynthesis. Proteins placed by automatic annotation (unreviewed entries).

Sub-pathway: L-valine from pyruvate
Step 1 of 4: acetolactate synthase (EC 2.2.1.6). Genes: ilvN (FLK61_28500, A0A859FBF1), ilvB (FLK61_28505, A0A859FDN0)
  2 pyruvate + H(+) = (2S)-2-acetolactate + CO2 [RHEA:25249]
Step 2 of 4: ketol-acid reductoisomerase (NADP(+)) (EC 1.1.1.86); ketol-acid reductoisomerase [NAD(P)(+)] (EC 1.1.1.383). Genes: ilvC (FLK61_28495, A0A859FD53)
  (2R)-2,3-dihydroxy-3-methylbutanoate + NADP(+) = (2S)-2-acetolactate + NADPH + H(+) [RHEA:22068]
  (2R,3R)-2,3-dihydroxy-3-methylpentanoate + NADP(+) = (S)-2-ethyl-2-hydroxy-3-oxobutanoate + NADPH + H(+) [RHEA:13493]
Step 3 of 4: dihydroxy-acid dehydratase (EC 4.2.1.9). Genes: ilvD (FLK61_36945, A0A859FGR1)
  (2R)-2,3-dihydroxy-3-methylbutanoate = 3-methyl-2-oxobutanoate + H2O [RHEA:24809]
  (2R,3R)-2,3-dihydroxy-3-methylpentanoate = (S)-3-methyl-2-oxopentanoate + H2O [RHEA:27694]
Step 4 of 4: branched-chain-amino-acid transaminase (EC 2.6.1.42). Genes: FLK61_31465 (A0A859FE97)
  L-leucine + 2-oxoglutarate = 4-methyl-2-oxopentanoate + L-glutamate [RHEA:18321]
  L-isoleucine + 2-oxoglutarate = (S)-3-methyl-2-oxopentanoate + L-glutamate [RHEA:24801]
  L-valine + 2-oxoglutarate = 3-methyl-2-oxobutanoate + L-glutamate [RHEA:24813]
Step 4 of 4: branched-chain-amino-acid transaminase (EC 2.6.1.42). Genes: ilvE (FLK61_28510, A0A859FEM4)
  L-leucine + 2-oxoglutarate = 4-methyl-2-oxopentanoate + L-glutamate [RHEA:18321]
  L-valine + 2-oxoglutarate = 3-methyl-2-oxobutanoate + L-glutamate [RHEA:24813]
  L-isoleucine + 2-oxoglutarate = (S)-3-methyl-2-oxopentanoate + L-glutamate [RHEA:24801]
